A KEGG organism pathway
Organism: Xanthomonas bundabergensis (Prokaryotes > Bacteria > other Gammaproteobacteria > Xanthomonas)
The steps and any description are KEGG's general ones. This genome's genes are matched to them by orthology.
Only part of this genome's gene assignments is listed here.

## Genes
- petA (AB3X10_08980): ubiquinol-cytochrome c reductase iron-sulfur subunit [K00411; EC 7.1.1.8]
- rocF (AB3X10_21650): arginase [K01476; EC 3.5.3.1]

The pathway described above: Efferocytosis - Xanthomonas bundabergensis
KEGG pathway xbn04148
Class: Cellular Processes > Transport and catabolism
